Isopentenyl diphosphate biosynthesis via mevalonate pathway in Thelazia callipaeda

Class: Isoprenoid biosynthesis. Proteins placed by automatic annotation (unreviewed entries).

Other members. Genes: TCLT_LOCUS5616 (A0A0N5CYU0), TCLT_LOCUS5794 (A0A0N5CZ97)
